Phospholipid metabolism in Gavia stellata

Class: Lipid metabolism. Proteins placed by automatic annotation (unreviewed entries).

Other members. Genes: N328_12402 (A0A093EZ51), N328_11522 (A0A093FIA0), N328_11713 (A0A093FK58)
